One subsystem of EMBL GEMs Pseudoduganella violaceinigra DSM 15887, a genome-scale metabolic model of Pseudoduganella violaceinigra DSM 15887: 24 reactions and 8 genes.
The model file names no subsystems; reactions are grouped by the subsystem or pathway that their identifiers have in BiGG, VMH, KEGG or MetaCyc, so a group may be only a fragment of its pathway.

reaction | equation | compartment | EC | gene rule | PMID
3-methylbutanoic acid transport via diffusion (extracellular to periplasm) | 3-Methylbutanoic acid [extracellular space] ⇌ 3-Methylbutanoic acid [periplasm] | several | - | WP_028104004.1 | -
4-Hydroxybenzoate transport (extracellular) | 4-Hydroxybenzoate [extracellular space] ⇌ 4-Hydroxybenzoate [periplasm] | several | - | WP_028104004.1 | -
Arsenate transporter (extracellular to periplasm) | Arsenate [extracellular space] ⇌ Arsenate [periplasm] | several | - | WP_028104004.1 | -
Benzoate transport via diffusion (extracellular to periplasm) | Benzoate [extracellular space] ⇌ Benzoate [periplasm] | several | - | WP_028104004.1 | -
CHOLS LPAREN ex RPAREN | Choline sulfate [extracellular space] ⇌ Choline sulfate [periplasm] | several | - | WP_028100425.1 | -
Cromate transport via diffusion (extracellular to periplasm) | Chromate [extracellular space] ⇌ Chromate [periplasm] | several | - | WP_028104004.1 | -
Deoxyadenosine transport via diffusion (extracellular to periplasm) | Deoxyadenosine [extracellular space] ⇌ Deoxyadenosine [periplasm] | several | - | - | -
Deoxycytidine transport via diffusion (extracellular to periplasm) | Deoxycytidine [extracellular space] ⇌ Deoxycytidine [periplasm] | several | - | - | -
Fatty acid (dodecanoate) transport via facilitated irreversible diffusion (extracellular to periplasm) | Dodecanoate (n-C12:0) [extracellular space] → Dodecanoate (n-C12:0) [periplasm] | several | - | WP_035374341.1 | -
Guanine transport via diffusion (extracellular to periplasm) | Guanine [extracellular space] ⇌ Guanine [periplasm] | several | - | WP_028104004.1 | -
Hexadecanoate transport via facilitated irreversible diffusion (extracellular to periplasm) | Hexadecanoate (n-C16:0) [extracellular space] → Hexadecanoate (n-C16:0) [periplasm] | several | - | WP_035374341.1 | -
Hexadecenoate transport via facilitated irreversible diffusion (extracellular to periplasm) | Hexadecenoate (n-C16:1) [extracellular space] → Hexadecenoate (n-C16:1) [periplasm] | several | - | WP_035374341.1 | -
4-hydroxyphenylacetate transport via diffusion (extracellular to periplasm) | 4-Hydroxyphenylacetate [extracellular space] ⇌ 4-Hydroxyphenylacetate [periplasm] | several | - | WP_028102606.1 or WP_028102717.1 | -
Isobutyrate transport via diffusion (extracellular to periplasm) | Isobutyrate [extracellular space] ⇌ Isobutyrate [periplasm] | several | - | WP_028104004.1 | -
KDO(2)-lipid IV A transport via vector (periplasm to extracellular) | KDO(2)-lipid IV(A) [periplasm] → KDO(2)-lipid IV(A) [extracellular space] | several | - | - | -
Octadecanoate transport via facilitated irreversible diffusion (extracellular to periplasm) | Octadecanoate (n-C18:0) [extracellular space] → Octadecanoate (n-C18:0) [periplasm] | several | - | WP_035374341.1 | -
Octadecenoate (n-C18:1) transport via facilitated irreversible diffusion (extracellular to periplasm) | Octadecenoate (n-C18:1) [extracellular space] → Octadecenoate (n-C18:1) [periplasm] | several | - | WP_035374341.1 | -
Toluene  outer membrane porin transport | Toluene [extracellular space] ⇌ Toluene [periplasm] | several | - | WP_028104004.1 | -
Tetradecanoate transport via facilitated irreversible diffusion (extracellular to periplasm) | Tetradecanoate (n-C14:0) [extracellular space] → Tetradecanoate (n-C14:0) [periplasm] | several | - | WP_035374341.1 | -
Tetradecenoate transport via facilitated irreversible diffusion (extracellular to periplasm) | Tetradecenoate (n-C14:1) [extracellular space] → Tetradecenoate (n-C14:1) [periplasm] | several | - | WP_035374341.1 | -
Novobiocin transport via diffusion (extracellular to periplasm) | Novobiocin [extracellular space] ⇌ Novobiocin [periplasm] | several | - | none (spontaneous) | -
Novobiocin transport via TolC system | H+ [periplasm] + Novobiocin [periplasm] → H+ [cytosol] + Novobiocin [extracellular space] | several | - | WP_028102129.1 and WP_028105003.1 and WP_028105004.1 | -
Rifampin transport via diffusion (extracellular to periplasm) | Rifampin [extracellular space] ⇌ Rifampin [periplasm] | several | - | none (spontaneous) | -
Rifampin transport via TolC system | H+ [periplasm] + Rifampin [periplasm] → H+ [cytosol] + Rifampin [extracellular space] | several | - | WP_028102129.1 and WP_028105003.1 and WP_028105004.1 | -

Subsystem: Transport, Outer Membrane